# Predicted complex CIB2-MYO10-PARD3B-TMC1
Organism: Homo sapiens
Complex Portal accession: CPX-25504

Components:
- CIB2 (Calcium and integrin-binding family member 2, UniProt O75838)
- TMC1 (Transmembrane channel-like protein 1, UniProt Q8TDI8)
- PARD3B (Partitioning defective 3 homolog B, UniProt Q8TEW8)
- MYO10 (Unconventional myosin-X, UniProt Q9HD67)

hu.MAP: huMAP3_14104.1
Evidence: machine learning method evidence used in automatic assertion (ECO:0008004)